Pathogenic Escherichia coli infection - Sorex fumeus (smoky shrew)
KEGG pathway sfum05130
Organism: Sorex fumeus (smoky shrew) (Eukaryotes > Animals > Mammals > Eulipotyphla)
Projected from a reference pathway through KEGG orthologs, so not all of it need apply to this organism.
Class: Human Diseases > Infectious disease: bacterial

[Interactions and regulation (reference wiring, genes placed by orthology)]
  SRC activates 130045077 [FCGR2A] by phosphorylation.
  130045077 [FCGR2A] indirectly activates RAC1/130029695 [RAC1].
  RAC1/130029695 [RAC1] activates the complex of WASF1/WASF2/WASF3 + ABI1 + NCKAP1/NCKAP1L + CYFIP2/CYFIP1 + BRK1/130020743 [C3ORF10].
  CYTH1 group (CYTH1, CYTH3, CYTH2, CYTH4) activates ARF6.
  ARF6 activates ARF1/130035377 [ARF1_2].
  ARF1/130035377 [ARF1_2] activates the complex of WASF1/WASF2/WASF3 + ABI1 + NCKAP1/NCKAP1L + CYFIP2/CYFIP1 + BRK1/130020743 [C3ORF10].
  ARHGEF1 activates RHOA and CDC42/130031678 [CDC42].
  CDC42/130031678 [CDC42] indirectly activates ACTG1/ACTB/130037343 [ACTB_G1].
  RHOA indirectly activates ACTG1/ACTB/130037343 [ACTB_G1].
  WASF1/WASF2/WASF3 activates ACTR2 group (ACTR2, ACTR3, ARPC5, ARPC5L, ARPC4, ARPC3, ARPC1B, ARPC1A, ARPC2, 130038871 [ARPC5], 130042719 [ARPC5]).
  ACTR2 group activates ACTG1/ACTB/130037343 [ACTB_G1].
  MYO1B group (MYO1B, MYO1F, MYO1H, MYO1A, MYO1C, MYO1D, MYO1E, MYO5C, MYO5A, MYO5B, MYO6, MYO10, MYH10, MYH11, MYH14, MYH9, 130044667 [MYO1], 130044690 [MYO1], 130044691 [MYO1], 130044693 [MYO1], 130044718 [MYO1], 130044719 [MYO1]) binds ACTG1/ACTB/130037343 [ACTB_G1].
  RAC1/130029695 [RAC1] activates WASF2.
  WASF2 activates ACTR2 group.
  F2 activates LPAR1 group (LPAR1, LPAR2, LPAR4, LPAR5, F2R).
  LPAR1 group activates GNA12/GNA13.
  GNA12/GNA13 activates ARHGEF1/ARHGEF11/ARHGEF12.
  ARHGEF1/ARHGEF11/ARHGEF12 activates RHOA.
  RHOA activates ROCK1/ROCK2.
  1-Acyl-sn-glycerol 3-phosphate activates LPAR1 group.
  NHERF1 activates EZR.
  EZR indirectly activates RHOA.
  TUBAL3/130020987 [TUBA]/130029682 [TUBA] inhibits ARHGEF2.
  ARHGEF2 activates RHOA.
  CDC42/130031678 [CDC42] activates WASL.
  WASL activates ACTR2 group.
  TUBB1 group (TUBB1, TUBB2A, TUBB4A, TUBB, TUBB4B, TUBB3, TUBB6, 130017673 [TUBB], 130017731 [TUBB]) inhibits ARHGEF2.
  IL1B activates IL1R1.
  IL1R1 activates the complex of MYD88 + TIRAP.
  PTPN6/PTPN11 inhibits TRAF6/130031924 [TRAF6].
  TRAF6/130031924 [TRAF6] activates the complex of TAB1/TAB2/TAB3 + MAP3K7.
  The complex of TAB1/TAB2/TAB3 + MAP3K7 activates the complex of IKBKB + CHUK + IKBKG by phosphorylation.
  The complex of TAB1/TAB2/TAB3 + MAP3K7 indirectly activates MAPK1/MAPK3, MAPK10 group (MAPK10, MAPK9, TMPRSS12, MAPK8) and MAPK12 group (MAPK12, MAPK11, MAPK14, MAPK13).
  The complex of IKBKB + CHUK + IKBKG phosphorylates NFKBIA/NFKBIB.
  NFKBIA/NFKBIB dissociates from the complex of RELA + NFKB1.
  The complex of RELA + NFKB1 induces expression of TNF, IL1B, IL6 and CXCL8.
  MAPK10 group activates FOS/JUN by phosphorylation.
  FOS/JUN induces expression of TNF, IL1B, IL6 and CXCL8.
  MAPK1/MAPK3 activates FOS/JUN by phosphorylation.
  MAPK12 group activates FOS/JUN by phosphorylation.
  NCK1 activates WIPF1/WIPF3/WIPF2.
  WIPF1/WIPF3/WIPF2 activates WASL.
  Lipopolysaccharide activates TLR4.
  TLR4 activates the complex of MYD88 + TIRAP.
  TLR5 activates MYD88.
  MYD88 activates IRAK1/IRAK4.
  IRAK1/IRAK4 activates TRAF6/130031924 [TRAF6].
  RPS3 activates RELA.
  TNF activates TNFRSF1A.
  TNFRSF1A activates TRADD and the complex of FADD + TRADD.
  TRADD activates TRAF2.
  TRAF2 activates RIPK1.
  RIPK1 activates the complex of TAB1/TAB2/TAB3 + MAP3K7.
  The complex of FADD + TRADD activates CASP8.
  CASP8 activates CASP3 and CASP7.
  GAPDH/130043157 [GAPDH] activates TRAF2.
  FADD activates CASP8.
  TMBIM6 inhibits BAK1 and BAX.
  BAX indirectly activates 130019663 [CYC]/130044684 [CYC].
  130019663 [CYC]/130044684 [CYC] activates CASP9.
  CASP9 activates CASP3 and CASP7.
  BAK1 indirectly activates 130019663 [CYC]/130044684 [CYC].
  ABCF2 indirectly inhibits CASP9.
  130024179 [CASP1] activates IL18 and IL1B.

[Genes]
  GAPDH (130016184): (RefSeq) glyceraldehyde-3-phosphate dehydrogenase [K00134; EC 1.2.1.12]
  130043157: glyceraldehyde-3-phosphate dehydrogenase-like [K00134; EC 1.2.1.12]
  F2 (130043077): (RefSeq) prothrombin [K01313; EC 3.4.21.5]
  130024179: caspase-1-like [K01370; EC 3.4.22.36]
  BAX (130043928): apoptosis regulator BAX [K02159]
  CASP3 (130023746): (RefSeq) caspase-3 [K02187; EC 3.4.22.56]
  FADD (130039957): FAS-associated death domain protein [K02373]
  NFKB1 (130023569): nuclear factor NF-kappa-B p105 subunit [K02580]
  NFKBIB (130043866): NF-kappa-B inhibitor beta [K02581]
  RIPK1 (130017730): (RefSeq) receptor-interacting serine\/threonine-protein kinase 1 [K02861; EC 2.7.11.1]
  RPS3 (130025040): small subunit ribosomal protein S3e [K02985]
  TNF (130035954): tumor necrosis factor superfamily, member 2 [K03156]
  TNFRSF1A (130016188): tumor necrosis factor receptor superfamily member 1A [K03158]
  TRADD (130043612): tumor necrosis factor receptor type 1-associated DEATH domain protein [K03171]
  TRAF2 (130040883): (RefSeq) TNF receptor-associated factor 2 isoform X1 [K03173; EC 2.3.2.27]
  130031924: TNF receptor-associated factor 6-like [K03175; EC 2.3.2.27]
  TRAF6 (130043470): (RefSeq) TNF receptor-associated factor 6 [K03175; EC 2.3.2.27]
  F2R (130021740): coagulation factor II (thrombin) receptor [K03914]
  LPAR4 (130032658): lysophosphatidic acid receptor 4 [K04275]
  LPAR1 (130026375): lysophosphatidic acid receptor 1 [K04289]
  LPAR2 (130028720): lysophosphatidic acid receptor 2 [K04291]
  GNA12 (130036558): (RefSeq) guanine nucleotide-binding protein subunit alpha-12 [K04346]
  MAPK1 (130029757): mitogen-activated protein kinase 1 [K04371; EC 2.7.11.24]
  MAPK3 (130045948): mitogen-activated protein kinase 3 isoform X1 [K04371; EC 2.7.11.24]
  FOS (130041287): (RefSeq) protein c-Fos [K04379]
  IL1R1 (130035563): interleukin 1 receptor type I [K04386]
  130029695: ras-related C3 botulinum toxin substrate 1-like [K04392]
  RAC1 (130036647): (RefSeq) ras-related C3 botulinum toxin substrate 1 [K04392]
  130031678: cell division control protein 42 homolog [K04393]
  CDC42 (130031683): (RefSeq) cell division control protein 42 homolog isoform X1 [K04393]
  CASP7 (130029746): (RefSeq) caspase-7 [K04397; EC 3.4.22.60]
  CASP8 (130021070): (RefSeq) caspase-8 [K04398; EC 3.4.22.61]
  CASP9 (130031826): (RefSeq) caspase-9 [K04399; EC 3.4.22.62]
  TAB1 (130044795): TAK1-binding protein 1 [K04403]
  TAB2 (130034445): TAK1-binding protein 2 [K04404]
  PAK1 (130045254): (RefSeq) serine/threonine-protein kinase PAK 1 [K04409; EC 2.7.11.1]
  PAK2 (130030184): (RefSeq) serine\/threonine-protein kinase PAK 2 [K04410; EC 2.7.11.1]
  MAP3K7 (130033436): (RefSeq) mitogen-activated protein kinase kinase kinase 7 isoform X1 [K04427; EC 2.7.11.25]
  MAPK10 (130020584): (RefSeq) mitogen-activated protein kinase 10 isoform X1 [K04440; EC 2.7.11.24]
  MAPK9 (130024883): (RefSeq) mitogen-activated protein kinase 9 isoform X1 [K04440; EC 2.7.11.24]
  TMPRSS12 (130029124): (RefSeq) LOW QUALITY PROTEIN: transmembrane protease serine 12 [K04440; EC 2.7.11.24]
  MAPK8 (130038554): (RefSeq) mitogen-activated protein kinase 8 isoform X1 [K04440; EC 2.7.11.24]
  MAPK12 (130016368): (RefSeq) mitogen-activated protein kinase 12 [K04441; EC 2.7.11.24]
  MAPK11 (130016369): (RefSeq) mitogen-activated protein kinase 11 isoform X1 [K04441; EC 2.7.11.24]
  MAPK14 (130040333): (RefSeq) mitogen-activated protein kinase 14 isoform X1 [K04441; EC 2.7.11.24]
  MAPK13 (130040334): (RefSeq) mitogen-activated protein kinase 13 isoform X1 [K04441; EC 2.7.11.24]
  JUN (130031088): transcription factor AP-1 [K04448]
  CHUK (130029727): (RefSeq) inhibitor of nuclear factor kappa-B kinase subunit alpha [K04467; EC 2.7.11.10]
  RHOA (130037246): (RefSeq) transforming protein RhoA [K04513]
  ROCK1 (130045195): (RefSeq) rho-associated protein kinase 1 isoform X1 [K04514; EC 2.7.11.39]
  IL1B (130036776): interleukin 1 beta [K04519]
  GNA13 (130035979): (RefSeq) guanine nucleotide-binding protein subunit alpha-13 [K04639]
  TNFSF10 (130020094): tumor necrosis factor ligand superfamily member 10 [K04721]
  MYD88 (130037637): myeloid differentiation primary response protein MyD88 [K04729]
  IRAK1 (130017914): (RefSeq) interleukin-1 receptor-associated kinase 1 [K04730; EC 2.7.11.1]
  IRAK4 (130027191): (RefSeq) interleukin-1 receptor-associated kinase 4 isoform X1 [K04733; EC 2.7.11.1]
  NFKBIA (130041473): (RefSeq) NF-kappa-B inhibitor alpha [K04734]
  RELA (130040016): transcription factor p65 [K04735]
  TIRAP (130016979): toll-interleukin 1 receptor (TIR) domain-containing adaptor protein [K05403]
  IL6 (130027422): interleukin 6 [K05405]
  IL18 (130016846): interleukin 18 [K05482]
  BAIAP2 (130024676): (RefSeq) brain-specific angiogenesis inhibitor 1-associated protein 2 [K05627]
  ACTG1 (130024947): actin beta/gamma 1 [K05692]
  ACTB (130036662): actin beta/gamma 1 [K05692]
  130037343: actin beta/gamma 1 [K05692]
  PTPN6 (130016174): (RefSeq) tyrosine-protein phosphatase non-receptor type 6 isoform X1 [K05697; EC 3.1.3.48]
  FYN (130033352): (RefSeq) tyrosine-protein kinase Fyn [K05703; EC 2.7.10.2]
  SRC (130030056): (RefSeq) proto-oncogene tyrosine-protein kinase Src isoform X1 [K05704; EC 2.7.10.2]
  ITGB1 (130040360): (RefSeq) integrin beta-1 isoform X1 [K05719]
  PAK3 (130034272): (RefSeq) serine\/threonine-protein kinase PAK 3 isoform X1 [K05733; EC 2.7.11.1]
  WASF2 (130031349): WAS protein family, member 2 [K05748]
  CYFIP2 (130022147): cytoplasmic FMR1 interacting protein [K05749]
  CYFIP1 (130032824): cytoplasmic FMR1 interacting protein [K05749]
  NCKAP1 (130020924): NCK-associated protein 1 [K05750]
  NCKAP1L (130029361): NCK-associated protein 1 [K05750]
  130020743: chromosome 3 open reading frame 10 [K05752]
  BRK1 (130037689): chromosome 3 open reading frame 10 [K05752]
  WASF1 (130033455): WAS protein family, member 1 [K05753]
  ARPC5 (130017304): (RefSeq) actin-related protein 2/3 complex subunit 5 [K05754]
  130038871: actin-related protein 2/3 complex subunit 5-like [K05754]
  130042719: actin-related protein 2/3 complex subunit 5-like protein [K05754]
  ARPC5L (130045761): (RefSeq) actin-related protein 2/3 complex subunit 5-like protein [K05754]
  ARPC4 (130037829): (RefSeq) actin-related protein 2/3 complex subunit 4 isoform X1 [K05755]
  ARPC3 (130016425): (RefSeq) actin-related protein 2/3 complex subunit 3 isoform X1 [K05756]
  ARPC1B (130036634): (RefSeq) actin-related protein 2/3 complex subunit 1B [K05757]
  ARPC1A (130036644): (RefSeq) actin-related protein 2/3 complex subunit 1A [K05757]
  ARPC2 (130020944): (RefSeq) actin-related protein 2/3 complex subunit 2 [K05758]
  WASF3 (130018037): WAS protein family, member 3 [K06083]
  CLDN25 (130016843): claudin [K06087]
  CLDN15 (130017500): claudin [K06087]
  CLDN3 (130017542): claudin [K06087]
  CLDN4 (130017544): claudin [K06087]
  CLDN8 (130018656): claudin [K06087]
  CLDN17 (130018666): claudin [K06087]
  CLDN10 (130019151): claudin [K06087]
  CLDN11 (130020093): claudin [K06087]
  CLDN34 (130023314): claudin [K06087]
  130023379: claudin [K06087]
  130023380: claudin [K06087]
  CLDN23 (130023779): claudin [K06087]
  CLDN7 (130024430): claudin [K06087]
  CLDN12 (130027696): claudin [K06087]
  CLDN14 (130028701): claudin [K06087]
  CLDN5 (130029608): claudin [K06087]
  CLDN1 (130030366): claudin [K06087]
  CLDN16 (130030367): claudin [K06087]
  CLDN18 (130030729): claudin [K06087]
  CLDN19 (130032017): claudin [K06087]
  CLDN2 (130034233): claudin [K06087]
  CLDN20 (130034672): claudin [K06087]
  CLDN6 (130042813): claudin [K06087]
  CLDN9 (130042814): claudin [K06087]
  OCLN (130021711): occludin [K06088]
  HCLS1 (130018592): (RefSeq) hematopoietic lineage cell-specific protein [K06106]
  CTTN (130039873): (RefSeq) src substrate cortactin [K06106]
  ABCF2 (130042640): ATP-binding cassette, subfamily F, member 2 [K06185]
  130045077: LOW QUALITY PROTEIN: low affinity immunoglobulin gamma Fc region receptor III-like [K06472]
  ABL1 (130018061): (RefSeq) tyrosine-protein kinase ABL1 isoform X1 [K06619; EC 2.7.10.2]
  IKBKB (130026074): (RefSeq) inhibitor of nuclear factor kappa-B kinase subunit beta [K07209; EC 2.7.11.10]
  IKBKG (130017945): inhibitor of nuclear factor kappa-B kinase subunit gamma [K07210]
  PTPN11 (130016416): (RefSeq) tyrosine-protein phosphatase non-receptor type 11 isoform X1 [K07293; EC 3.1.3.48]
  NCK1 (130030179): NCK adaptor protein 1 [K07365]
  130020987: tubulin alpha-1D chain [K07374]
  TUBAL3 (130023978): tubulin alpha chain-like 3 [K07374]
  130029682: tubulin alpha-3 chain [K07374]
  TUBB1 (130017407): tubulin beta [K07375]
  130017673: tubulin beta [K07375]
  130017731: tubulin beta [K07375]
  TUBB2A (130017732): tubulin beta [K07375]
  TUBB4A (130018871): tubulin beta [K07375]
  TUBB (130035775): tubulin beta [K07375]
  TUBB4B (130040886): tubulin beta [K07375]
  TUBB3 (130043815): tubulin beta [K07375]
  TUBB6 (130045202): tubulin beta [K07375]
  ARHGEF12 (130017489): (RefSeq) rho guanine nucleotide exchange factor 12 isoform X1 [K07532]
  RAB1A (130032898): (RefSeq) ras-related protein Rab-1A [K07874]
  ARF1 (130021547): (RefSeq) ADP-ribosylation factor 1 [K07937]
  130035377: ADP-ribosylation factor 2 [K07937]
  ARF6 (130041314): (RefSeq) ADP-ribosylation factor 6 [K07941]
  EZR (130034423): ezrin [K08007]
  LPAR5 (130016195): lysophosphatidic acid receptor 5 [K08390]
  130019663: cytochrome c 2 [K08738]
  130044684: cytochrome c, somatic-like [K08738]
  CXCL8 (130020787): interleukin 8 [K10030]
  TLR4 (130045790): (RefSeq) toll-like receptor 4 [K10160]
  TLR5 (130016378): toll-like receptor 5 [K10168]
  MYH10 (130024475): myosin heavy chain 9/10/11/14 [K10352]
  MYH11 (130039040): myosin heavy chain 9/10/11/14 [K10352]
  MYH14 (130043559): myosin heavy chain 9/10/11/14 [K10352]
  MYH9 (130044786): myosin heavy chain 9/10/11/14 [K10352]
  MYO1B (130020964): (RefSeq) unconventional myosin-Ib isoform X1 [K10356]
  MYO1F (130022313): (RefSeq) unconventional myosin-If [K10356]
  MYO1H (130023904): (RefSeq) unconventional myosin-Ih [K10356]
  MYO1A (130026876): (RefSeq) unconventional myosin-Ia [K10356]
  MYO1C (130035479): (RefSeq) unconventional myosin-Ic isoform X1 [K10356]
  MYO1D (130035715): (RefSeq) unconventional myosin-Id [K10356]
  MYO1E (130038869): (RefSeq) unconventional myosin-Ie [K10356]
  130044667: unconventional myosin-Ig [K10356]
  130044690: unconventional myosin-Ig-like [K10356]
  130044691: unconventional myosin-Ig-like [K10356]
  130044693: unconventional myosin-Ig-like [K10356]
  130044718: unconventional myosin-Ig-like [K10356]
  130044719: unconventional myosin-Ig-like [K10356]
  MYO5C (130024559): (RefSeq) unconventional myosin-Vc [K10357]
  MYO5A (130024561): (RefSeq) unconventional myosin-Va [K10357]
  MYO5B (130045338): (RefSeq) unconventional myosin-Vb isoform X1 [K10357]
  MYO6 (130017889): (RefSeq) unconventional myosin-VI isoform X1 [K10358]
  NUCLEOLIN (130030456): nucleolin [K11294]
  130040117: nucleolin [K11294]
  ARHGEF1 (130044159): (RefSeq) rho guanine nucleotide exchange factor 1 isoform X1 [K12330]
  ARHGEF11 (130032141): (RefSeq) rho guanine nucleotide exchange factor 11 isoform X1 [K12331]
  MYO10 (130018155): myosin X [K12559]
  ARHGEF2 (130031603): (RefSeq) rho guanine nucleotide exchange factor 2 isoform X1 [K12791]
  TAB3 (130039308): TAK1-binding protein 3 [K12793]
  PYCARD (130044964): apoptosis-associated speck-like protein containing a CARD [K12799]
  NAIP (130021661): baculoviral IAP repeat-containing protein 1 [K12807]
  NHERF1 (130045301): sodium/hydrogen exchange regulatory cofactor NHE-RF1 [K13365]
  SEC24C (130022578): (RefSeq) protein transport protein Sec24C isoform X1 [K14007]
  SEC24B (130026045): (RefSeq) protein transport protein Sec24B [K14007]
  SEC24D (130026052): (RefSeq) protein transport protein Sec24D isoform X1 [K14007]
  SEC24A (130033095): (RefSeq) protein transport protein Sec24A [K14007]
  BAK1 (130040408): Bcl-2 homologous antagonist/killer [K14021]
  ACTR2 (130032661): (RefSeq) actin-related protein 2 isoform X1 [K17260]
  ROCK2 (130031562): (RefSeq) rho-associated protein kinase 2 isoform X1 [K17388; EC 2.7.11.39]
  CYTH1 (130024946): (RefSeq) cytohesin-1 isoform X1 [K18441]
  CYTH3 (130036632): (RefSeq) cytohesin-3 isoform X1 [K18441]
  CYTH2 (130043523): (RefSeq) cytohesin-2 [K18441]
  CYTH4 (130044865): (RefSeq) cytohesin-4 [K18441]
  ACTR3 (130026894): (RefSeq) actin-related protein 3 [K18584]
  WIPF1 (130019814): (RefSeq) WAS/WASL-interacting protein family member 1 [K19475]
  WIPF3 (130027307): (RefSeq) WAS/WASL-interacting protein family member 3 isoform X1 [K19475]
  WIPF2 (130035350): (RefSeq) WAS/WASL-interacting protein family member 2 [K19475]
  BAIAP2L1 (130036619): (RefSeq) brain-specific angiogenesis inhibitor 1-associated protein 2-like protein 1 [K20127]
  TMED10 (130041533): (RefSeq) transmembrane emp24 domain-containing protein 10 [K20352]
  TMBIM6 (130029288): Bax inhibitor 1 [K21889]
  WASL (130027429): (RefSeq) actin nucleation-promoting factor WASL [K23612]
  ABI1 (130015830): abl interactor 1 [K23649]
